# Quorum sensing - Pyrobaculum ferrireducens
KEGG pathway pyr02024
Organism: Pyrobaculum ferrireducens (Prokaryotes > Archaea > Thermoproteota > Pyrobaculum)
Projected from a reference pathway through KEGG orthologs, so not all of it need apply to this organism.
Class: Cellular Processes > Cellular community - prokaryotes

Quorum sensing (QS) is a regulatory system that allows bacteria to share information about cell density and adjust gene expression accordingly. All QS bacteria produce and release chemical signal molecules called autoinducers (AIs) that increase in concentration as a function of cell density. The most commonly studied AIs belong to one of the following three categories: acylated homoserine lactones, also referred to as AI-1, used by Gram-negative bacteria; peptide signals, used by Gram-positive bacteria; and AI-2, used by both Gram-negative and Gram-positive bacteria. QS can be divided into at least 4 steps: production of AIs by the bacterial cell; release of AIs, either actively or passively, into the surrounding environment; recognition of AIs by specific receptors; and leading to changes in gene regulation once they exceed a threshold concentration. The processes controlled by QS include virulence, competence, conjugation, antibiotic production, motility, sporulation, and biofilm formation.

Genes:
  P186_1156: anthranilate synthase component I [K01657; EC 4.1.3.27]
  P186_1157: anthranilate synthase component II [K01658; EC 4.1.3.27]
  P186_0354: branched-chain amino acid binding protein [K01999]
  P186_1148: ABC-type branched-chain amino acid transport systems periplasmic component-like protein [K01999]
  P186_1269: branched-chain amino acid binding protein [K01999]
  P186_1334: branched-chain amino acid binding protein, putative [K01999]
  P186_2699: branched-chain amino acid binding protein [K01999]
  P186_0355: branched-chain amino acid transport permease protein [K01997]
  P186_1152: hypothetical protein [K01997]
  P186_1270: inner-membrane translocator [K01997]
  P186_2697: branched-chain amino acid transport permease protein [K01997]
  P186_0356: branched-chain amino acid transport permease protein [K01998]
  P186_1153: branched-chain amino acid ABC transporter permease protein [K01998]
  P186_1271: branched-chain amino acid transport permease protein [K01998]
  P186_2696: branched-chain amino acid transport permease protein [K01998]
  P186_0353: branched-chain amino acid transport ATP-binding protein [K01995]
  P186_1150: branched-chain amino acid ABC transporter, ATP-binding protein, putative [K01995]
  P186_1268: branched-chain amino acid transport ATP-binding protein [K01995]
  P186_2695: branched-chain amino acid transport ATP-binding protein [K01995]
  P186_0352: branched-chain amino acid transport [K01996]
  P186_1149: ABC transporter ATP-binding component [K01996]
  P186_1333: ABC transporter [K01996]
  P186_2694: branched-chain amino acid transport ATP-binding protein [K01996]
  P186_1142: acyl-CoA synthase [K01897; EC 6.2.1.3]
  P186_1151: ABC transporter ATP-binding component [K01897; EC 6.2.1.3]
  P186_2688: long-chain-fatty-acid--CoA ligase [K01897; EC 6.2.1.3]
  P186_0486: LPXTG-motif cell wall anchor domain protein [K02035]
  P186_1215: dipeptide binding protein [K02035]
  P186_2643: extracellular solute-binding protein, family 5 [K02035]
  P186_0487: binding-protein-dependent transport systems inner membrane component [K02033]
  P186_1217: binding-protein-dependent transport systems inner membrane component [K02033]
  P186_2642: binding-protein-dependent transport systems inner membrane component [K02033]
  P186_0488: binding-protein-dependent transport systems inner membrane component [K02034]
  P186_1216: binding-protein-dependent transport systems inner membrane component [K02034]
  P186_2641: hypothetical protein [K02034]
  P186_1298: oligopeptide transport ATP-binding protein, putative [K02031]
  P186_2640: dipeptide transport ATP-binding protein [K02031]
  P186_1299: oligopeptide transport ATP-binding protein, putative [K02032]
  P186_2639: dipeptide transport ATP-binding protein [K02032]
  P186_0609: preprotein translocase subunit SecY [K03076]
  P186_1451: signal recognition particle-docking protein FtsY [K03110]
  P186_1262: signal recognition particle (srp54 family), putative [K03106; EC 3.6.5.4]
